Erythritol degradation in Kiloniella litopenaei

Class: Carbohydrate metabolism. Proteins placed by automatic annotation (unreviewed entries).

Member: L-erythrulose-1-phosphate isomerase (EC 5.3.1.33). Genes: tpiA (WH95_18090, A0A0M2R667)
  L-erythrulose 1-phosphate = D-erythrulose 4-phosphate [RHEA:49588]
